Organism: Aegilops tauschii
Source: MapMan bin assignment (PLAZA 5.0)

Core module (7):
AET2Gv21237500, AET2Gv20822100, AET7Gv20755800, AET6Gv20210300, AET3Gv20633300, AET1Gv20218200, AET3Gv20930500

CAK kinase module (3):
AET1Gv20597000, AET4Gv20139500, AET7Gv20334400

MapMan bin: RNA biosynthesis > RNA polymerase II-dependent transcription > transcription initiation > TFIIh basal transcription factor complex
Identifier: 15.3.3.5
Parent bin: RNA biosynthesis > RNA polymerase II-dependent transcription > transcription initiation
Child terms with annotated genes: RNA biosynthesis > RNA polymerase II-dependent transcription > transcription initiation > TFIIh basal transcription factor complex > core module (7); RNA biosynthesis > RNA polymerase II-dependent transcription > transcription initiation > TFIIh basal transcription factor complex > CAK kinase module (3)
